Thiamine diphosphate biosynthesis in Sphingomonas changnyeongensis

Class: Cofactor biosynthesis. Proteins placed by automatic annotation (unreviewed entries).

Sub-pathway: thiamine phosphate from 4-amino-2-methyl-5-diphosphomethylpyrimidine and 4-methyl-5-(2-phosphoethyl)-thiazole
Step 1 of 1: thiamine phosphate synthase (EC 2.5.1.3). Genes: thiE (GVO57_06990, A0A7Z2NVN3)
  2-(2-carboxy-4-methylthiazol-5-yl)ethyl phosphate + 4-amino-2-methyl-5-(diphosphooxymethyl)pyrimidine + 2 H(+) = thiamine phosphate + CO2 + diphosphate [RHEA:47848]
  4-methyl-5-(2-phosphooxyethyl)-thiazole + 4-amino-2-methyl-5-(diphosphooxymethyl)pyrimidine + H(+) = thiamine phosphate + diphosphate [RHEA:22328]
  2-[(2R,5Z)-2-carboxy-4-methylthiazol-5(2H)-ylidene]ethyl phosphate + 4-amino-2-methyl-5-(diphosphooxymethyl)pyrimidine + 2 H(+) = thiamine phosphate + CO2 + diphosphate [RHEA:47844]

Sub-pathway: thiamine diphosphate from thiamine phosphate
Step 1 of 1: thiamine-phosphate kinase (EC 2.7.4.16). Genes: thiL (GVO57_02435, A0A7Z2S8T3)
  thiamine phosphate + ATP = thiamine diphosphate + ADP [RHEA:15913]

Not placed at a step:
Member: phosphomethylpyrimidine synthase (EC 4.1.99.17). Genes: thiC (GVO57_02575, A0A7Z2NUR0)
  5-amino-1-(5-phospho-beta-D-ribosyl)imidazole + S-adenosyl-L-methionine = 4-amino-2-methyl-5-(phosphooxymethyl)pyrimidine + CO + 5'-deoxyadenosine + formate + L-methionine + 3 H(+) [RHEA:24840]
Other members. Genes: thiD (GVO57_10165, A0A7Z2NWG6)
